A KEGG organism pathway
Organism: Marinobacter nanhaiticus (Prokaryotes > Bacteria > other Gammaproteobacteria > Marinobacter)
The steps and any description are KEGG's general ones. This genome's genes are matched to them by orthology.
Only part of this genome's gene assignments is listed here.

Reaction sequence 1 (genes listed for only part of it):
Step 1: L-Leucine <=> 4-Methyl-2-oxopentanoate. L-Leucine + 2-Oxoglutarate <=> 4-Methyl-2-oxopentanoate + L-Glutamate (R01090, EC 2.6.1.42). Catalysed by branched-chain amino acid aminotransferase: ilvE_1 (RE428_01210), ilvE_2 (RE428_09120).
Step 2: 4-Methyl-2-oxopentanoate + Enzyme N6-(lipoyl)lysine => [Dihydrolipoyllysine-residue (2-methylpropanoyl)transferase] S-(3-methylbutanoyl)dihydrolipoyllysine. 4-Methyl-2-oxopentanoate + Thiamin diphosphate <=> 3-Methyl-1-hydroxybutyl-ThPP + CO2 (R07601, EC 1.2.4.4). Catalysed by 2-oxoisovalerate dehydrogenase E1 component subunit alpha: RE428_05790. Then: 3-Methyl-1-hydroxybutyl-ThPP + Enzyme N6-(lipoyl)lysine <=> [Dihydrolipoyllysine-residue (2-methylpropanoyl)transferase] S-(3-methylbutanoyl)dihydrolipoyllysine + Thiamin diphosphate (R07602, EC 1.2.4.4). Catalysed by 2-oxoisovalerate dehydrogenase E1 component subunit alpha: RE428_05790.
Step 3: [Dihydrolipoyllysine-residue (2-methylpropanoyl)transferase] S-(3-methylbutanoyl)dihydrolipoyllysine => 3-Methylbutanoyl-CoA + Enzyme N6-(dihydrolipoyl)lysine. Reaction R04097.
Step 4: Enzyme N6-(dihydrolipoyl)lysine => Enzyme N6-(lipoyl)lysine. Enzyme N6-(dihydrolipoyl)lysine + NAD+ <=> Enzyme N6-(lipoyl)lysine + NADH + H+ (R07618, EC 1.8.1.4). Catalysed by dihydrolipoyl dehydrogenase: lpdA_1 (RE428_22280), lpdA_2 (RE428_23480), RE428_44220.
Step 5: From the product of step 3: 3-Methylbutanoyl-CoA => 3-Methylcrotonyl-CoA. 3-Methylbutanoyl-CoA + FAD <=> 3-Methylcrotonyl-CoA + FADH2 (R04095, EC 1.3.8.7). Catalysed by acyl-CoA dehydrogenase: RE428_04100.
Step 6: 3-Methylcrotonyl-CoA => 3-Methylglutaconyl-CoA. ATP + 3-Methylcrotonyl-CoA + HCO3- <=> ADP + Orthophosphate + 3-Methylglutaconyl-CoA (R04138, EC 6.4.1.4). Catalysed by 3-methylcrotonyl-CoA carboxylase beta subunit: liuB (RE428_23090).
Step 7: 3-Methylglutaconyl-CoA <=> (S)-3-Hydroxy-3-methylglutaryl-CoA. Reaction R02085.
Step 8: (S)-3-Hydroxy-3-methylglutaryl-CoA => Acetoacetate. Reaction R01360.

Further reactions:
3-Methyl-2-oxobutanoic acid + Thiamin diphosphate => 2-Methyl-1-hydroxypropyl-ThPP. 3-Methyl-2-oxobutanoic acid + Thiamin diphosphate <=> 2-Methyl-1-hydroxypropyl-ThPP + CO2 (R07599, EC 1.2.4.4). Catalysed by 2-oxoisovalerate dehydrogenase E1 component subunit alpha: RE428_05790.
2-Methyl-1-hydroxypropyl-ThPP + Enzyme N6-(lipoyl)lysine <=> [Dihydrolipoyllysine-residue (2-methylpropanoyl)transferase] S-(2-methylpropanoyl)dihydrolipoyllysine + Thiamin diphosphate (R07600, EC 1.2.4.4). Catalysed by 2-oxoisovalerate dehydrogenase E1 component subunit alpha: RE428_05790.
(S)-3-Methyl-2-oxopentanoic acid + Thiamin diphosphate => 2-Methyl-1-hydroxybutyl-ThPP. (S)-3-Methyl-2-oxopentanoic acid + Thiamin diphosphate <=> 2-Methyl-1-hydroxybutyl-ThPP + CO2 (R07603, EC 1.2.4.4). Catalysed by 2-oxoisovalerate dehydrogenase E1 component subunit alpha: RE428_05790.
Enzyme N6-(lipoyl)lysine + 2-Methyl-1-hydroxybutyl-ThPP => [Dihydrolipoyllysine-residue (2-methylpropanoyl)transferase] S-(2-methylbutanoyl)dihydrolipoyllysine + Thiamin diphosphate. 2-Methyl-1-hydroxybutyl-ThPP + Enzyme N6-(lipoyl)lysine <=> [Dihydrolipoyllysine-residue (2-methylpropanoyl)transferase] S-(2-methylbutanoyl)dihydrolipoyllysine + Thiamin diphosphate (R07604, EC 1.2.4.4). Catalysed by 2-oxoisovalerate dehydrogenase E1 component subunit alpha: RE428_05790.
(S)-2-Methylbutanoyl-CoA => 2-Methylbut-2-enoyl-CoA. (S)-2-Methylbutanoyl-CoA + Acceptor <=> 2-Methylbut-2-enoyl-CoA + Reduced acceptor (R03172, EC 1.3.8.7). Catalysed by acyl-CoA dehydrogenase: RE428_04100.
2-Methylbut-2-enoyl-CoA => (2S,3S)-3-Hydroxy-2-methylbutanoyl-CoA. (2S,3S)-3-Hydroxy-2-methylbutanoyl-CoA <=> 2-Methylbut-2-enoyl-CoA + H2O (R04204, EC 4.2.1.17). Catalysed by 3-hydroxyacyl-CoA dehydrogenase / enoyl-CoA hydratase / 3-hydroxybutyryl-CoA epimerase / enoyl-CoA isomerase: fadB (RE428_22160).
(2S,3S)-3-Hydroxy-2-methylbutanoyl-CoA <=> 2-Methylacetoacetyl-CoA. (2S,3S)-3-Hydroxy-2-methylbutanoyl-CoA + NAD+ <=> 2-Methylacetoacetyl-CoA + NADH + H+ (R04203, EC 1.1.1.35). Catalysed by 3-hydroxyacyl-CoA dehydrogenase / enoyl-CoA hydratase / 3-hydroxybutyryl-CoA epimerase / enoyl-CoA isomerase: fadB.
2-Methylpropanoyl-CoA => 2-Methylprop-2-enoyl-CoA. 2-Methylpropanoyl-CoA + Acceptor <=> 2-Methylprop-2-enoyl-CoA + Reduced acceptor (R02661, EC 1.3.8.7). Catalysed by acyl-CoA dehydrogenase: RE428_04100.
2-Methylprop-2-enoyl-CoA => (S)-3-Hydroxyisobutyryl-CoA. 2-Methylprop-2-enoyl-CoA + H2O <=> (S)-3-Hydroxyisobutyryl-CoA (R04224, EC 4.2.1.17). Catalysed by 3-hydroxyacyl-CoA dehydrogenase / enoyl-CoA hydratase / 3-hydroxybutyryl-CoA epimerase / enoyl-CoA isomerase: fadB.
(S)-3-Hydroxyisobutyrate <=> (S)-Methylmalonate semialdehyde. (S)-3-Hydroxyisobutyrate + NAD+ <=> (S)-Methylmalonate semialdehyde + NADH + H+ (R05066, EC 1.1.1.31). Catalysed by 3-hydroxyisobutyrate dehydrogenase: mmsB (RE428_34230).
3-Methylcrotonyl-CoA <=> 3-Hydroxyisovaleryl-CoA. 3-Hydroxyisovaleryl-CoA <=> 3-Methylcrotonyl-CoA + H2O (R04137, EC 4.2.1.17). Catalysed by 3-hydroxyacyl-CoA dehydrogenase / enoyl-CoA hydratase / 3-hydroxybutyryl-CoA epimerase / enoyl-CoA isomerase: fadB.
Acetoacetate => Acetoacetyl-CoA. ATP + Acetoacetate + CoA <=> AMP + Diphosphate + Acetoacetyl-CoA (R01357, EC 6.2.1.16). Catalysed by acetoacetyl-CoA synthetase: RE428_23050.
L-Valine <=> 3-Methyl-2-oxobutanoic acid. L-Valine + 2-Oxoglutarate <=> 3-Methyl-2-oxobutanoic acid + L-Glutamate (R01214, EC 2.6.1.42). Catalysed by branched-chain amino acid aminotransferase: ilvE_1, ilvE_2.
2-Methyl-3-oxopropanoate => Propanoyl-CoA. 2-Methyl-3-oxopropanoate + CoA + NAD+ <=> Propanoyl-CoA + CO2 + NADH + H+ (R00922, EC 1.2.1.27). Catalysed by malonate-semialdehyde dehydrogenase (acetylating) / methylmalonate-semialdehyde dehydrogenase: mmsA (RE428_34270).
L-Isoleucine <=> (S)-3-Methyl-2-oxopentanoic acid. L-Isoleucine + 2-Oxoglutarate <=> (S)-3-Methyl-2-oxopentanoic acid + L-Glutamate (R02199, EC 2.6.1.42). Catalysed by branched-chain amino acid aminotransferase: ilvE_1, ilvE_2.
L-3-Aminoisobutanoate <=> (S)-Methylmalonate semialdehyde. L-3-Aminoisobutanoate + 2-Oxoglutarate <=> (S)-Methylmalonate semialdehyde + L-Glutamate (R04188, EC 2.6.1.22). Catalysed by 4-aminobutyrate aminotransferase / (S)-3-amino-2-methylpropionate transaminase / 5-aminovalerate transaminase: gabT (RE428_23810).

This pathway is Valine, leucine and isoleucine degradation - Marinobacter nanhaiticus.
KEGG pathway mnk00280
Class: Metabolism > Amino acid metabolism

Modules complete in this genome:
Leucine degradation, leucine => acetoacetate + acetyl-CoA (M00036)
